Organism: Panicum hallii
Source: MapMan bin assignment (PLAZA 5.0)

Genes assigned to this bin (1):
- Pahal.1G267200

MapMan bin: Protein homeostasis > ubiquitin-proteasome system > N-degron pathways > Pro/N-degron pathway > GID ubiquitination complex > component RanBPM/GID1
Identifier: 19.2.1.3.1.1
Parent bin: Protein homeostasis > ubiquitin-proteasome system > N-degron pathways > Pro/N-degron pathway > GID ubiquitination complex
